The NLRP1 inflammasome

Organism: Mus musculus
Source: Reactome R-MMU-844455

Inferred computationally, by protein orthology, from the curated human pathway; names of forms and residue numbers follow that pathway's proteins.

Parent pathway: Inflammasomes

PMID: 16429160, 12191486, 17850338, 17349957

Steps, following the curated links (steps without a link are placed after those that make their inputs):

Step 1: NLRP1 senses MDP
Reaction: NLRP1 (Nlrp1a) + MDP -> MDP:NLRP1
Location: cytosol
Where:
  MDP = muramyl dipeptide
  MDP:NLRP1 = complex of NLRP1 (Nlrp1a), MDP
PMID: 17349957
Leads to: step 2

Step 2: MDP:NLRP1 binds ATP
Reaction: MDP:NLRP1 + ATP -> MDP:NLRP1:ATP
Location: cytosol
Where:
  MDP:NLRP1:ATP = complex of MDP:NLRP1, ATP
PMID: 17349957
Leads to: step 3

Step 3: NLRP1 oligomerizes
Reaction: MDP:NLRP1:ATP -> MDP:NLRP1:ATP oligomer
Location: cytosol
PMID: 17349957

Step 4: Bcl-2 and Bcl-XL bind NLRP1
Reaction: NLRP1 (Nlrp1a) [cytosol] + Bcl-2/Bcl-X(L) [mitochondrial outer membrane] -> Bcl-2/Bcl-X(L):NLRP1 [mitochondrial outer membrane]
Where:
  Bcl-2/Bcl-X(L) = any of BCL2, BCL2L1
  Bcl-2/Bcl-X(L):NLRP1 = complex of NLRP1 (Nlrp1a), Bcl-2/Bcl-X(L)
PMID: 17418785

Genes (3): Bcl2, Bcl2l1, Nlrp1a